L-methionine biosynthesis via salvage pathway in Trichophyton verrucosum HKI 0517

Class: Amino-acid biosynthesis. Proteins placed by automatic annotation (unreviewed entries).

Sub-pathway: S-methyl-5-thio-alpha-D-ribose 1-phosphate from S-methyl-5'-thioadenosine (phosphorylase route)
Step 1 of 1: S-methyl-5'-thioadenosine phosphorylase (EC 2.4.2.28). Genes: TRV_07193 (D4DJ28)
  S-methyl-5'-thioadenosine + phosphate = 5-(methylsulfanyl)-alpha-D-ribose 1-phosphate + adenine [RHEA:11852]

Sub-pathway: L-methionine from S-methyl-5-thio-alpha-D-ribose 1-phosphate
Step 1 of 6: S-methyl-5-thioribose-1-phosphate isomerase (EC 5.3.1.23). Genes: MRI1 (TRV_00716, D4D0X0)
  5-(methylsulfanyl)-alpha-D-ribose 1-phosphate = 5-(methylsulfanyl)-D-ribulose 1-phosphate [RHEA:19989]
Step 2 of 6: methylthioribulose 1-phosphate dehydratase (EC 4.2.1.109). Genes: MDE1 (TRV_01644, D4D3I4)
  5-(methylsulfanyl)-D-ribulose 1-phosphate = 5-methylsulfanyl-2,3-dioxopentyl phosphate + H2O [RHEA:15549]
Step 5 of 6: acireductone dioxygenase (Fe(2+)-requiring) (EC 1.13.11.54); acireductone dioxygenase (Ni(2+)-requiring) (EC 1.13.11.53). Genes: ADI1 (TRV_07169, D4DJ04)
  1,2-dihydroxy-5-(methylsulfanyl)pent-1-en-3-one + O2 = 4-methylsulfanyl-2-oxobutanoate + formate + 2 H(+) [RHEA:24504]
  1,2-dihydroxy-5-(methylsulfanyl)pent-1-en-3-one + O2 = 3-(methylsulfanyl)propanoate + CO + formate + 2 H(+) [RHEA:14161]
